MapMan bin: Protein homeostasis > ubiquitin-proteasome system > ubiquitin-fold protein conjugation > SUMO conjugation (sumoylation) > SUMO activating E1 heterodimer > small component SAE1
Species: Lupinus albus
Database: MapMan bin assignment (PLAZA 5.0)
Identifier: 19.2.2.2.2.1
Parent bin: Protein homeostasis > ubiquitin-proteasome system > ubiquitin-fold protein conjugation > SUMO conjugation (sumoylation) > SUMO activating E1 heterodimer

Genes assigned to this bin (2):
- Lalb_Chr07g0183531
- Lalb_Chr12g0202281
